Organism: Triticum turgidum
Source: MapMan bin assignment (PLAZA 5.0)

Genes assigned to this bin (2):
- TRITD5Av1G128990
- TRITD5Bv1G108130

MapMan bin: Chromatin organisation > post-translational histone modification > histone acetylation > NuA4 histone acetyltransferase complex > Piccolo module > component EPL1
Identifier: 12.3.1.1.1.1
Parent bin: Chromatin organisation > post-translational histone modification > histone acetylation > NuA4 histone acetyltransferase complex > Piccolo module
